Pentose phosphate pathway in Micromonospora taraxaci

Class: Carbohydrate degradation. Proteins placed by automatic annotation (unreviewed entries).

Sub-pathway: D-glyceraldehyde 3-phosphate and beta-D-fructose 6-phosphate from D-ribose 5-phosphate and D-xylulose 5-phosphate (non-oxidative stage)
Step 2 of 3: transaldolase (EC 2.2.1.2). Genes: tal (FHU34_112212, A0A561VZ52)
  D-sedoheptulose 7-phosphate + D-glyceraldehyde 3-phosphate = D-erythrose 4-phosphate + beta-D-fructose 6-phosphate [RHEA:17053]

Sub-pathway: D-ribulose 5-phosphate from D-glucose 6-phosphate (oxidative stage)
Step 1 of 3: glucose-6-phosphate dehydrogenase (NADP(+)) (EC 1.1.1.49); glucose-6-phosphate dehydrogenase [NAD(P)(+)] (EC 1.1.1.363). Genes: zwf (FHU34_112210, A0A561VZ30), zwf (FHU34_113510, A0A561W2R5), zwf (FHU34_114335, A0A561W513)
  D-glucose 6-phosphate + NADP(+) = 6-phospho-D-glucono-1,5-lactone + NADPH + H(+) [RHEA:15841]
Step 2 of 3: 6-phosphogluconolactonase (EC 3.1.1.31). Genes: pgl (FHU34_112208, A0A561VZ34)
  6-phospho-D-glucono-1,5-lactone + H2O = 6-phospho-D-gluconate + H(+) [RHEA:12556]
Step 3 of 3: phosphogluconate dehydrogenase (NADP(+)-dependent, decarboxylating) (EC 1.1.1.44). Genes: FHU34_111659 (A0A561VXI0)
  6-phospho-D-gluconate + NADP(+) = D-ribulose 5-phosphate + CO2 + NADPH [RHEA:10116]
